MapMan bin: Carbohydrate metabolism > nucleotide sugar biosynthesis > UDP-L-arabinose biosynthesis > salvage biosynthesis > L-arabinose kinase
Species: Triticum turgidum
Database: MapMan bin assignment (PLAZA 5.0)
Identifier: 3.13.7.2.1
Parent bin: Carbohydrate metabolism > nucleotide sugar biosynthesis > UDP-L-arabinose biosynthesis > salvage biosynthesis

Genes assigned to this bin (4):
TRITD6Av1G035020, TRITD6Bv1G048450, TRITD7Av1G225340, TRITD7Bv1G172950
